Exopolysaccharide biosynthesis - Paeniglutamicibacter sp. Y32M11
KEGG pathway paey00543
Organism: Paeniglutamicibacter sp. Y32M11 (Prokaryotes > Bacteria > Actinomycetota > Paeniglutamicibacter)
Projected from a reference pathway through KEGG orthologs, so not all of it need apply to this organism.
Class: Metabolism > Glycan biosynthesis and metabolism

Extracellular polysaccharides or exopolysaccharides (EPS) are diverse macromolecules synthesized by microorganisms and secreted into the surrounding environment. Major parts of biofilms for bacterial communities are formed by exopolysaccharides, such as colonic acid, alginate, Psl polysaccharide, poly-N-acetyl-glucosamine and vibrio polysaccharide. Other examples of EPSs include amylovoran and stewartan in plant-pathogenic bacteria, as well as industrially used xanthan.

## Genes
* KUF55_11305: undecaprenyl/decaprenyl-phosphate alpha-N-acetylglucosaminyl 1-phosphate transferase [K02851; EC 2.7.8.33, 2.7.8.35]
* cysE (KUF55_09880): serine O-acetyltransferase [K00640; EC 2.3.1.30]
